# Solute transport > carrier-mediated transport > MFS superfamily > molybdate anion transporter (MOT2)

Organism: Brassica napus
Source: MapMan bin assignment (PLAZA 5.0)

Genes assigned to this bin (13):
- A01p19150
- A01p19160
- A04p17680
- A06p18410
- A09p57100
- C01p24060
- C01p24070
- C03p65680
- C04p52420
- C04p52440
- C04p52460
- C08p24320
- C08p40120

Identifier: 24.2.2.15
Parent bin: Solute transport > carrier-mediated transport > MFS superfamily
